XMP biosynthesis via de novo pathway in Geodermatophilus obscurus DSM 43160

Class: Purine metabolism. Proteins placed by automatic annotation (unreviewed entries).

Sub-pathway: XMP from IMP
Step 1 of 1: IMP dehydrogenase (EC 1.1.1.205). Genes: guaB (Gobs_4447, D2SGD0)
  IMP + NAD(+) + H2O = XMP + NADH + H(+) [RHEA:11708]
